A KEGG organism pathway
Organism: Molothrus aeneus (bronzed cowbird) (Eukaryotes > Animals > Birds > Passeriformes)
Genes are placed on KEGG's reference pathway by orthology. The organism may not use every step.
Only part of this genome's gene assignments is listed here.

Reactions:
  5'-Deoxy-5-fluorocytidine => Doxifluridine (JP19/INN). 5'-Deoxy-5-fluorocytidine + H2O <=> 5'-Deoxy-5-fluorouridine + Ammonia (R08221, EC 3.5.4.5). Catalysed by cytidine deaminase: CDA (136565371).
  Doxifluridine (JP19/INN) => Fluorouracil (JP19/USP/INN). 5'-Deoxy-5-fluorouridine + Orthophosphate <=> 5-FU + 5-Deoxyribose-1-phosphate (R08222, EC 2.4.2.4). Catalysed by thymidine phosphorylase: TYMP (136556794).
  Fluorouracil (JP19/USP/INN) => 5,6-Dihydro-5-fluorouracil. 5-FU + NADPH + H+ <=> 5,6-Dihydro-5-fluorouracil + NADP+ (R08226, EC 1.3.1.2). Catalysed by dihydropyrimidine dehydrogenase (NADP+): DPYD (136559919).
  alpha-Fluoro-beta-ureidopropionic acid => alpha-Fluoro-beta-alanine. alpha-Fluoro-beta-ureidopropionic acid + H2O <=> alpha-Fluoro-beta-alanine + CO2 + Ammonia (R08228, EC 3.5.1.6). Catalysed by beta-ureidopropionase: UPB1 (136564326).
  Fluorouracil (JP19/USP/INN) <=> 5-Fluorouridine. 5-FU + alpha-D-Ribose 1-phosphate <=> 5-Fluorouridine + Orthophosphate (R08229, EC 2.4.2.3). Catalysed by uridine phosphorylase: UPP1 (136554014), UPP2 (136559120).
  5-Fluorouridine => 5-Fluorouridine monophosphate. 5-Fluorouridine + ATP <=> 5-Fluorouridine monophosphate + ADP (R08232, EC 2.7.1.48). Catalysed by uridine kinase: 136554178, UCK2 (136559928), UCKL1 (136563902), UCK1 (136564579).
  5-Fluorouridine monophosphate => 5-Fluorouridine diphosphate. ATP + 5-Fluorouridine monophosphate <=> ADP + 5-Fluorouridine diphosphate (R11891, EC 2.7.4.14). Catalysed by UMP-CMP kinase: CMPK1 (136560247).
  5-Fluorouridine diphosphate => 5-Fluorodeoxyuridine diphosphate. 5-Fluorodeoxyuridine diphosphate + Thioredoxin disulfide + H2O <=> 5-Fluorouridine diphosphate + Thioredoxin (R11893, EC 1.17.4.1). Catalysed by ribonucleoside-diphosphate reductase subunit M1: RRM1 (136571354); ribonucleoside-diphosphate reductase subunit M2: RRM2 (136554057), RRM2B (136565960).
  5-Fluorodeoxyuridine triphosphate => 5-Fluorodeoxyuridine monophosphate. 5-Fluorodeoxyuridine triphosphate + H2O <=> 5-Fluorodeoxyuridine monophosphate + Diphosphate (R11896, EC 3.6.1.23). Catalysed by dUTP diphosphatase: DUT (136562112).
  5-Fluorodeoxyuridine monophosphate => 5-Fluorodeoxyuridine diphosphate. ATP + 5-Fluorodeoxyuridine monophosphate <=> ADP + 5-Fluorodeoxyuridine diphosphate (R11892, EC 2.7.4.14). Catalysed by UMP-CMP kinase: CMPK1.
  Fluorouracil (JP19/USP/INN) <=> Floxuridine (USP/INN). 5-FU + 2-Deoxy-D-ribose 1-phosphate <=> 5-Fluorodeoxyuridine + Orthophosphate (R08230, EC 2.4.2.4). Catalysed by thymidine phosphorylase: TYMP.
  Floxuridine (USP/INN) => 5-Fluorodeoxyuridine monophosphate. 5-Fluorodeoxyuridine + ATP <=> 5-Fluorodeoxyuridine monophosphate + ADP (R08233, EC 2.7.1.21). Catalysed by thymidine kinase: TK2 (136561114), TK1 (136566743).
  Fluorouracil (JP19/USP/INN) => 5-Fluorouridine monophosphate. 5-FU + 5-Phospho-alpha-D-ribose 1-diphosphate <=> 5-Fluorouridine monophosphate + Diphosphate (R08231, EC 2.4.2.10). Catalysed by uridine monophosphate synthetase: UMPS (136558716).
  Mercaptopurine (INN) => 6-Thiourate. 6-Mercaptopurine + 2 H2O + 2 Oxygen <=> 6-Thiourate + 2 Hydrogen peroxide (R08235, EC 1.17.3.2). Catalysed by xanthine dehydrogenase/oxidase: XDH (136555174).
  Mercaptopurine (INN) => 6-Methylmercaptopurine. 6-Mercaptopurine + S-Adenosyl-L-methionine <=> 6-Methylmercaptopurine + S-Adenosyl-L-homocysteine (R08236, EC 2.1.1.67). Catalysed by thiopurine S-methyltransferase: TPMT (136561656).
  6-Methylmercaptopurine => 6-Methylthiopurine 5'-monophosphate ribonucleotide. 6-Methylmercaptopurine + 5-Phospho-alpha-D-ribose 1-diphosphate <=> 6-Methylthiopurine 5'-monophosphate ribonucleotide + Diphosphate (R08238, EC 2.4.2.8). Catalysed by hypoxanthine phosphoribosyltransferase: HPRT1 (136562709).
  Mercaptopurine (INN) => 6-Thioinosine-5'-monophosphate. 6-Mercaptopurine + 5-Phospho-alpha-D-ribose 1-diphosphate <=> 6-Thioinosine-5'-monophosphate + Diphosphate (R08237, EC 2.4.2.8). Catalysed by hypoxanthine phosphoribosyltransferase: HPRT1.
  6-Thioinosine-5'-monophosphate => 6-Methylthiopurine 5'-monophosphate ribonucleotide. 6-Thioinosine-5'-monophosphate + S-Adenosyl-L-methionine <=> 6-Methylthiopurine 5'-monophosphate ribonucleotide + S-Adenosyl-L-homocysteine (R08239, EC 2.1.1.67). Catalysed by thiopurine S-methyltransferase: TPMT.
  6-Thioxanthine 5'-monophosphate => 6-Thioguanosine monophosphate. 6-Thioxanthine 5'-monophosphate + ATP + L-Glutamine + H2O <=> 6-Thioguanosine monophosphate + AMP + Diphosphate + L-Glutamate (R08244, EC 6.3.5.2). Catalysed by GMP synthase (glutamine-hydrolysing): GMPS (136560637).
  6-Thioguanosine monophosphate => 6-Methylthioguanosine monophosphate. 6-Thioguanosine monophosphate + S-Adenosyl-L-methionine <=> 6-Methylthioguanosine monophosphate + S-Adenosyl-L-homocysteine (R08246, EC 2.1.1.67). Catalysed by thiopurine S-methyltransferase: TPMT.
  Tioguanine (INN) => 6-Thioguanosine monophosphate. Thioguanine + 5-Phospho-alpha-D-ribose 1-diphosphate <=> 6-Thioguanosine monophosphate + Diphosphate (R08245, EC 2.4.2.8). Catalysed by hypoxanthine phosphoribosyltransferase: HPRT1.
  SN-38 => SN38 glucuronide. SN-38 + UDP-glucuronate <=> SN38 glucuronide + UDP (R08259, EC 2.4.1.17). Catalysed by glucuronosyltransferase: 136555437.
  SN38 glucuronide => SN-38. SN38 glucuronide + H2O <=> SN-38 + D-Glucuronate (R08260, EC 3.2.1.31). Catalysed by beta-glucuronidase: GUSB (136565266).

The pathway described above: Drug metabolism - other enzymes - Molothrus aeneus (bronzed cowbird)
KEGG pathway maen00983
Class: Metabolism > Xenobiotics biodegradation and metabolism
